MapMan bin: Secondary metabolism > terpenoids
Species: Elaeis guineensis
Database: MapMan bin assignment (PLAZA 5.0)
Identifier: 9.1
Parent bin: Secondary metabolism
Child terms with annotated genes: Secondary metabolism > terpenoids > mevalonate pathway (7); Secondary metabolism > terpenoids > methylerythritol phosphate (MEP) pathway (17); Secondary metabolism > terpenoids > isoprenyl diphosphate biosynthesis (5); Secondary metabolism > terpenoids > terpene biosynthesis (19); Secondary metabolism > terpenoids > cycloartenol biosynthesis (5); Secondary metabolism > terpenoids > carotenoid biosynthesis (21)

Secondary metabolism > terpenoids > mevalonate pathway (7):
p5.00_sc00063_p0063, p5.00_sc00063_p0064, p5.00_sc00068_p0057, p5.00_sc00075_p0024, p5.00_sc00138_p0005, p5.00_sc00364_p0002, p5.00_sc00389_p0011

Secondary metabolism > terpenoids > methylerythritol phosphate (MEP) pathway (17):
p5.00_sc00093_p0014, p5.00_sc00456_p0009, p5.00_sc08843_p0001, p5.00_sc00002_p0423, p5.00_sc01163_p0001, p5.00_sc00036_p0165, p5.00_sc00220_p0045, p5.00_sc00025_p0004, p5.00_sc00189_p0025, p5.00_sc00040_p0030, p5.00_sc00334_p0004, p5.00_sc00841_p0002, p5.00_sc00029_p0049, p5.00_sc00016_p0036, p5.00_sc00147_p0020, p5.00_sc00027_p0086, p5.00_sc00086_p0056

Secondary metabolism > terpenoids > isoprenyl diphosphate biosynthesis (5):
p5.00_sc00001_p0605 p5.00_sc00008_p0093 p5.00_sc00047_p0060 p5.00_sc00061_p0010 p5.00_sc00180_p0007

Secondary metabolism > terpenoids > terpene biosynthesis (19):
p5.00_sc00008_p0004, p5.00_sc00077_p0024, p5.00_sc00077_p0026, p5.00_sc00077_p0027, p5.00_sc00118_p0016, p5.00_sc00154_p0069, p5.00_sc00154_p0071, p5.00_sc00209_p0001, p5.00_sc00217_p0028, p5.00_sc00217_p0029, p5.00_sc00228_p0005, p5.00_sc00228_p0006, p5.00_sc00228_p0028, p5.00_sc00300_p0001, p5.00_sc00646_p0001, p5.00_sc00766_p0001, p5.00_sc01442_p0001, p5.00_sc06286_p0001, p5.00_sc08156_p0001

Secondary metabolism > terpenoids > cycloartenol biosynthesis (5):
p5.00_sc00027_p0138 p5.00_sc00029_p0078 p5.00_sc00077_p0027 p5.00_sc00123_p0015 p5.00_sc00300_p0001

Secondary metabolism > terpenoids > carotenoid biosynthesis (21):
p5.00_sc00029_p0008, p5.00_sc00082_p0001, p5.00_sc00120_p0050, p5.00_sc09857_p0001, p5.00_sc07171_p0001, p5.00_sc09857_p0002, p5.00_sc00082_p0021, p5.00_sc00170_p0048, p5.00_sc00011_p0166, p5.00_sc00012_p0078, p5.00_sc00027_p0175, p5.00_sc00035_p0117, p5.00_sc00017_p0037, p5.00_sc00058_p0022, p5.00_sc00068_p0050, p5.00_sc00168_p0014, p5.00_sc00001_p0759, p5.00_sc00166_p0015, p5.00_sc00028_p0049, p5.00_sc00016_p0032, p5.00_sc00002_p0428
